Arginine and proline metabolism in Lactobacillus paralimentarius DSM 13961 JCM 10707
Subsystem of EMBL GEMs Lactobacillus paralimentarius DSM 13961 JCM 10707, a genome-scale metabolic model of Lactobacillus paralimentarius DSM 13961 JCM 10707. It holds 6 reactions and 6 genes.
The model file names no subsystems; reactions are grouped by the subsystem or pathway that their identifiers have in BiGG, VMH, KEGG or MetaCyc, so a group may be only a fragment of its pathway.

- 2 ATP + L-Glutamine + H2O + Bicarbonate -> 2 ADP + Carbamoyl phosphate + L-Glutamate + 2 H+ + Phosphate in the cytosol. Carbamoyl-phosphate synthase (glutamine-hydrolysing) (EC 6.3.5.5), encoded by (WP_054642205.1 and WP_054643860.1) or (WP_054643859.1 and WP_054643860.1).
- ATP + L-Glutamate -> ADP + L-Glutamate 5-phosphate in the cytosol. Glutamate 5-kinase (EC 2.7.2.11), encoded by WP_056953352.1.
- L-Glutamate 5-phosphate + H+ + NADPH -> L-Glutamate 5-semialdehyde + NADP+ + Phosphate in the cytosol. Glutamate-5-semialdehyde dehydrogenase (EC 1.2.1.41), encoded by WP_054643553.1.
- L-Glutamate 5-semialdehyde -> 1-Pyrroline-5-carboxylate + H+ + H2O in the cytosol. L-glutamate 5-semialdehyde dehydratase (spontaneous), spontaneous (no gene).
- 1-Pyrroline-5-carboxylate + 2 H+ + NADPH -> NADP+ + L-Proline in the cytosol. Pyrroline-5-carboxylate reductase (EC 1.5.1.2), encoded by WP_056967637.1.
- 1-Pyrroline-5-carboxylate + 2 H+ + NADH -> NAD+ + L-Proline in the cytosol. Pyrroline-5-carboxylate reductase(nadh) (EC 1.5.99.8), encoded by WP_056967637.1.

Genes: WP_054642205.1, WP_054643860.1, WP_054643859.1, WP_054643553.1, WP_056953352.1, WP_056967637.1